Organism: Vreelandella sulfidaeris. Proteins placed by automatic annotation (unreviewed entries).

Sub-pathway: L-tryptophan from chorismate
Step 1 of 5: anthranilate synthase (EC 4.1.3.27). Genes: trpE (DQ400_18610, A0A365TJ16)
  chorismate + L-glutamine = anthranilate + pyruvate + L-glutamate + H(+) [RHEA:21732]
Step 2 of 5: anthranilate phosphoribosyltransferase (EC 2.4.2.18). Genes: trpD (DQ400_18625, A0A365TKC5)
  N-(5-phospho-beta-D-ribosyl)anthranilate + diphosphate = 5-phospho-alpha-D-ribose 1-diphosphate + anthranilate [RHEA:11768]
Step 3 of 5: phosphoribosylanthranilate isomerase (EC 5.3.1.24). Genes: trpF (DQ400_09915, A0A365TNG0)
  N-(5-phospho-beta-D-ribosyl)anthranilate = 1-(2-carboxyphenylamino)-1-deoxy-D-ribulose 5-phosphate [RHEA:21540]
Step 4 of 5: indole-3-glycerol-phosphate synthase (EC 4.1.1.48). Genes: trpC (DQ400_18630, A0A365TIG5)
  1-(2-carboxyphenylamino)-1-deoxy-D-ribulose 5-phosphate + H(+) = (1S,2R)-1-C-(indol-3-yl)glycerol 3-phosphate + CO2 + H2O [RHEA:23476]
Step 5 of 5: tryptophan synthase (EC 4.2.1.20). Genes: trpA (DQ400_11980, A0A365TLY8), trpB (DQ400_11975, A0A365TM32), trpB (DQ400_09920, A0A365TND0), trpA (DQ400_09925, A0A365TNK3)
  (1S,2R)-1-C-(indol-3-yl)glycerol 3-phosphate + L-serine = D-glyceraldehyde 3-phosphate + L-tryptophan + H2O [RHEA:10532]

Pathway: L-tryptophan biosynthesis (amino-acid biosynthesis) in Vreelandella sulfidaeris.
